A KEGG organism pathway
Organism: Arsenicicoccus sp. oral taxon 190 (Prokaryotes > Bacteria > Actinomycetota > Arsenicicoccus)
Genes are placed on KEGG's reference pathway by orthology. The organism may not use every step.

Genes:
* ADJ73_15800: UDP-N-acetylmuramyl pentapeptide phosphotransferase [K02851; EC 2.7.8.33, 2.7.8.35]

This pathway is O-Antigen repeat unit biosynthesis - Arsenicicoccus sp. oral taxon 190.
KEGG pathway ars00542
Class: Metabolism > Glycan biosynthesis and metabolism

O-antigen is a repetitive glycan polymer synthesized as the most variable part in the lipopolysaccharide (LPS) biosynthesis (map00541). Structural diversity of O-antigen repeat units results from genetic diversity as summarized here for completely sequenced Escherichia coli genomes, many of which are for pathogenic strains.
